XMP biosynthesis via de novo pathway in Faecalicatena contorta

Class: Purine metabolism. Proteins placed by automatic annotation (unreviewed entries).

Sub-pathway: XMP from IMP
Step 1 of 1: IMP dehydrogenase (EC 1.1.1.205). Genes: guaB (SAMN05216529_11727, A0A316AD07)
  IMP + NAD(+) + H2O = XMP + NADH + H(+) [RHEA:11708]
